L-phenylalanine degradation in Cercospora berteroae

Class: Amino-acid degradation. Proteins placed by automatic annotation (unreviewed entries).

Sub-pathway: acetoacetate and fumarate from L-phenylalanine
Step 6 of 6: fumarylacetoacetase (EC 3.7.1.2). Genes: CBER1_11047 (A0A2S6BYQ1), CBER1_01008 (A0A2S6C117), CBER1_00251 (A0A2S6CDH6)
  4-fumarylacetoacetate + H2O = acetoacetate + fumarate + H(+) [RHEA:10244]

Not placed at a step:
Other members. Genes: CBER1_10577 (A0A2S6BY75), CBER1_11731 (A0A2S6BZX0), CBER1_01009 (A0A2S6C112), CBER1_09928 (A0A2S6CCQ8)
